Aspartate biosynthesis I

Organism: Oryza minuta
Source: Plant Reactome R-OMI-1119281; GO: L-aspartate biosynthetic process (GO:0006532)

Inferred computationally, by protein orthology, from the curated rice pathway; names of forms and residue numbers follow that pathway's proteins.

Parent pathway: Amino acid biosynthesis

Steps:

Step 1: Aspartate aminotransferase
Reaction: L-Glu + OA -> L-Asp + 2OG
Location: cytosol
Catalyst: aspartate transaminase, L-aspartate:2-oxoglutarate transaminase activity (EC 2.6.1.1)
Where:
  L-Glu = L-glutamate(1-)
  OA = oxaloacetate(2-)
  L-Asp = L-aspartate(1-)
  2OG = 2-oxoglutarate(2-)
  aspartate transaminase = any of Homologues of aspartate transaminase (LOC_OS02G14110), MiLcomp144450_c0_seq1, MiLcomp135600_c0_seq1, Homologues of aminotransferase (LOC_Os01g65090)
  Homologues of aspartate transaminase (LOC_OS02G14110) = any of MiLcomp140479_c0_seq1, MiLcomp140479_c0_seq3, MiLcomp140479_c0_seq2
  Homologues of aminotransferase (LOC_Os01g65090) = any of MiLcomp140830_c0_seq2, MiLcomp140830_c0_seq1
Follows, from another pathway: Asparaginase (in Asparagine degradation I)
Leads on, in another pathway, to: Formation of L-Asn catalyzed by asparagine synthase (in Asparagine biosynthesis)

Members (7): MiLcomp135600_c0_seq1, MiLcomp140479_c0_seq1, MiLcomp140479_c0_seq2, MiLcomp140479_c0_seq3, MiLcomp140830_c0_seq1, MiLcomp140830_c0_seq2, MiLcomp144450_c0_seq1